Coronavirus disease - COVID-19 - Desmodus rotundus (common vampire bat)
KEGG pathway dro05171
Organism: Desmodus rotundus (common vampire bat) (Eukaryotes > Animals > Mammals > Chiroptera)
Derived from the reference map by orthology, which does not show that the pathway is active here.
Class: Human Diseases > Infectious disease: viral

Interactions and regulation (reference wiring, genes placed by orthology):
- Angiotensin II activates AGTR1.
- ACE2 has lost its interaction with Angiotensin (1-7).
- Angiotensin (1-7) has lost its interaction with MAS1.
- CYBB activates Superoxide/Hydrogen peroxide.
- Superoxide/Hydrogen peroxide activates NFKB1/RELA.
- NFKB1/RELA induces expression of TNF, IL6, IL1B, IL12A/IL12B, 112317540 [MMP3], MMP1, 112308943 [CCL2] and CXCL8.
- TNF activates TNFRSF1A.
- TNFRSF1A indirectly activates NFKBIA/NFKBIB.
- HBEGF activates EGFR.
- ADAM17 activates TNF, HBEGF and IL6R.
- RNA has lost its interaction with the complex of RPS2 group (RPS2, RPS3, RPS3A, RPS4X, RPS5, RPS6, RPS7, RPS8, RPS9, RPS10, RPS11, RPS12, RPS13, RPS14, RPS15, RPS15A, RPS16, RPS17, RPS18, RPS19, RPS20, RPS21, RPS23, RPS24, RPS25, RPS26, RPS27L, RPS27, RPS27A, RPS28, RPS29, FAU, RPSA, 112308349 [RP-S4e], 112303352 [RP-S13e], 112304566 [RP-S26e], 112314625 [RP-S26e], 112314773 [RP-S26e], 112318184 [RP-S26e], 112298043 [RP-S27e], 112304692 [RP-S27e], 112308517 [RP-S27e], 112310980 [RP-S27e], 112311521 [RP-S27e], 112313670 [RP-S27e], 112314564 [RP-S27e], 112318989 [RP-S27e], 112322466 [RP-S27e], 112300751 [RP-S27Ae], 112309853 [RP-S27Ae], 112314911 [RP-S27Ae], 112319227 [RP-S27Ae], 112320063 [RP-S27Ae], 112321392 [RP-S29e], 112304386 [RP-SAe]) + RPL3L group (RPL3L, RPL3, RPL4, RPL5, RPL6, RPL7, RPL7A, RPL8, RPL9, RPL10, RPL10L, RPL10A, RPL11, RPL12, RPL13, RPL13A, RPL14, RPL15, RPL17, RPL18, RPL18A, RPL19, RPL21, RPL22, RPL22L1, RPL23, RPL23A, RPL24, RSL24D1, RPL26, RPL26L1, RPL27, RPL27A, RPL28, RPL29, RPL30, RPL31, RPL32, RPL34, RPL35, RPL35A, RPL36, RPL37A, RPL38, RPL39, UBA52, RPL36AL, RPL36A, RPLP0, RPLP1, RPLP2, 112301678 [RP-L10e], 112305505 [RP-L10e], 112318675 [RP-L10e], 112309045 [RP-L23e], 112319303 [RP-L23Ae], 112313224 [RP-L24e], 112313128 [RP-L26e], 112305068 [RP-L27Ae], 112297273 [RP-L28e], 112304364 [RP-L29e], 112304760 [RP-L29e], 112307176 [RP-L29e], 112321951 [RP-L29e], 112303533 [RP-L30e], 112313271 [RP-L30e], 112322515 [RP-L30e], 112303795 [RP-L32e], 112313914 [RP-L34e], 112305274 [RP-L36e], 112309292 [RP-L37e], 112298092 [RP-L37Ae], 112308218 [RP-L38e], 112297704 [RP-L39e], 112310777 [RP-L39e], 112314087 [RP-L39e], 112314199 [RP-L39e], 112319867 [RP-L40e], 112306233 [RP-L44e], 112311048 [RP-LP1], 112313170 [RP-LP1]).
- IL6 activates IL6R.
- IL6R activates IL6ST.
- IL6ST activates JAK1.
- JAK1 activates STAT3.
- STAT3 activates NFKB1/RELA.
- IL6 activates the complex of IL6R + IL6ST.
- The complex of IL6R + IL6ST activates JAK1.
- 112297214 [FCGR2A] activates SYK.
- 112297214 [FCGR2A] indirectly activates MAPK1 group (MAPK1, MAPK3, MAPK14, MAPK13, MAPK12, MAPK11).
- SYK activates PIK3CD group (PIK3CD, PIK3CA, PIK3CB, PIK3R2, PIK3R3, PIK3R1) and PLCG1/PLCG2.
- PLCG1/PLCG2 activates Diacylglycerol.
- Diacylglycerol activates PRKCA/PRKCB/PRKCG.
- TLR2/TLR4 activates MYD88.
- MYD88 activates IRAK1/IRAK4.
- IRAK1/IRAK4 activates TRAF6.
- TRAF6 activates the complex of MAP3K7 + TAB2.
- TLR7/TLR8 activates IRAK1/IRAK4.
- TLR3 activates TRAF3.
- TRAF3 activates the complex of IKBKE + TBK1.
- The complex of IKBKE + TBK1 activates IRF3 by phosphorylation.
- IRF3 induces expression of 112297048 [IFNA]/112302798 [IFNA]/112302800 [IFNA] and IFNB1.
- MAP3K7 indirectly activates MAPK9/MAPK8/MAPK10.
- MAP3K7 activates CHUK/IKBKB/IKBKG by phosphorylation.
- MAPK9/MAPK8/MAPK10 activates JUN/FOS by phosphorylation.
- CHUK/IKBKB/IKBKG phosphorylates NFKBIB/NFKBIA.
- NFKB1/RELA induces expression of NLRP3.
- ISG15 binds IFIH1.
- IFIH1 activates MAVS.
- MAVS activates TRAF3.
- RIGI activates MAVS.
- CASP1 activates IL1B.
- ISG15 binds IRF3.
- CGAS activates Cyclic GMP-AMP.
- Cyclic GMP-AMP activates STING1.
- STING1 binds TBK1.
- TBK1 activates IRF3.
- IFNAR1/IFNAR2 binds JAK1/TYK2.
- JAK1/TYK2 activates STAT1 and STAT2 by phosphorylation.
- STAT2 binds IRF9.
- IRF9 induces expression of ADAR, OAS3/OAS1/112317826 [OAS], MX2/112305998 [MX] and EIF2AK2.
- STAT1 binds IRF9.
- C1QA group (C1QA, C1QB, C1QC, C1R, C1S) activates 112302138 [C4].
- CFB activates C3.
- C3 activates C3AR1.
- C5 activates C5 group (C5, C6, C7, C8A, C8B, C8G, C9) and C5AR1.
- C5AR1 indirectly activates SELP and VWF.
- C6 group (C6, C7, C8A, C8B, C8G, C9) activates C5 group.
- MBL2/112305370 [MBL] activates MASP1/MASP2.
- MASP1/MASP2 activates MASP1 and F2.
- F2 activates F13A1/F13B.

Genes:
- PIK3CD (112299448): phosphatidylinositol 4,5-bisphosphate 3-kinase catalytic subunit delta isoform [K00922; EC 2.7.1.153]
- PIK3CA (112307667): phosphatidylinositol 4,5-bisphosphate 3-kinase catalytic subunit alpha isoform [K00922; EC 2.7.1.153]
- PIK3CB (112310002): phosphatidylinositol 4,5-bisphosphate 3-kinase catalytic subunit beta isoform isoform X1 [K00922; EC 2.7.1.153]
- PLCG1 (112303845): 1-phosphatidylinositol 4,5-bisphosphate phosphodiesterase gamma-1 isoform X1 [K01116; EC 3.1.4.11]
- ACE (112316275): angiotensin-converting enzyme [K01283; EC 3.4.15.1]
- F2 (112303389): prothrombin [K01313; EC 3.4.21.5]
- C1R (112321892): complement C1r subcomponent [K01330; EC 3.4.21.41]
- C1S (112321891): complement C1s subcomponent [K01331; EC 3.4.21.42]
- CFB (112302049): complement factor B-like isoform X1 [K01335; EC 3.4.21.47]
- CASP1 (112314315): caspase-1 [K01370; EC 3.4.22.36]
- MMP1 (112317543): interstitial collagenase [K01388; EC 3.4.24.7]
- 112317540: stromelysin-1-like [K01394; EC 3.4.24.17]
- NFKB1 (112317867): nuclear factor NF-kappa-B p105 subunit isoform X1 [K02580]
- NFKBIB (112320245): NF-kappa-B inhibitor beta [K02581]
- PIK3R2 (112305224): phosphatidylinositol 3-kinase regulatory subunit beta [K02649]
- PIK3R3 (112314466): phosphoinositide-3-kinase regulatory subunit alpha/beta/delta [K02649]
- PIK3R1 (112321016): phosphatidylinositol 3-kinase regulatory subunit alpha isoform X1 [K02649]
- PRKCA (112316515): protein kinase C alpha type [K02677; EC 2.7.11.13]
- RPL10A (112302348): 60S ribosomal protein L10a [K02865]
- RPL10 (112296310): 60S ribosomal protein L10 [K02866]
- 112301678: LOW QUALITY PROTEIN: 60S ribosomal protein L10-like [K02866]
- 112305505: LOW QUALITY PROTEIN: 60S ribosomal protein L10-like [K02866]
- RPL10L (112316996): 60S ribosomal protein L10-like isoform X1 [K02866]
- 112318675: 60S ribosomal protein L10-like isoform X1 [K02866]
- RPL11 (112298999): 60S ribosomal protein L11 [K02868]
- RPL12 (112306273): 60S ribosomal protein L12 [K02870]
- RPL13A (112310197): 60S ribosomal protein L13a [K02872]
- RPL13 (112300635): 60S ribosomal protein L13 [K02873]
- RPL14 (112309738): LOW QUALITY PROTEIN: 60S ribosomal protein L14 [K02875]
- RPL15 (112309942): 60S ribosomal protein L15 [K02877]
- RPL17 (112322795): 60S ribosomal protein L17 [K02880]
- RPL18A (112305117): 60S ribosomal protein L18a [K02882]
- RPL18 (112310063): 60S ribosomal protein L18 [K02883]
- RPL19 (112316525): LOW QUALITY PROTEIN: 60S ribosomal protein L19 [K02885]
- RPL21 (112296197): 60S ribosomal protein L21 [K02889]
- RPL22 (112299055): 60S ribosomal protein L22 isoform X1 [K02891]
- RPL22L1 (112304860): 60S ribosomal protein L22-like 1 [K02891]
- RPL23A (112308688): 60S ribosomal protein L23a [K02893]
- 112319303: 60S ribosomal protein L23a [K02893]
- 112309045: 60S ribosomal protein L23-like [K02894]
- RPL23 (112316529): 60S ribosomal protein L23 [K02894]
- RPL24 (112302626): 60S ribosomal protein L24 [K02896]
- RSL24D1 (112311818): probable ribosome biogenesis protein RLP24 [K02896]
- 112313224: probable ribosome biogenesis protein RLP24 [K02896]
- RPL26 (112308878): 60S ribosomal protein L26 [K02898]
- 112313128: 60S ribosomal protein L26-like [K02898]
- RPL26L1 (112319578): 60S ribosomal protein L26-like 1 [K02898]
- RPL27A (112303369): 60S ribosomal protein L27a [K02900]
- 112305068: 60S ribosomal protein L27a-like [K02900]
- RPL27 (112298584): 60S ribosomal protein L27 [K02901]
- 112297273: LOW QUALITY PROTEIN: 60S ribosomal protein L28-like [K02903]
- RPL28 (112313694): 60S ribosomal protein L28 [K02903]
- 112304364: 60S ribosomal protein L29-like [K02905]
- 112304760: 60S ribosomal protein L29 [K02905]
- 112307176: 60S ribosomal protein L29-like [K02905]
- RPL29 (112309725): 60S ribosomal protein L29 [K02905]
- 112321951: 60S ribosomal protein L29-like [K02905]
- 112303533: LOW QUALITY PROTEIN: 60S ribosomal protein L30-like [K02908]
- 112313271: 60S ribosomal protein L30-like [K02908]
- RPL30 (112315565): 60S ribosomal protein L30 [K02908]
- 112322515: LOW QUALITY PROTEIN: 60S ribosomal protein L30-like [K02908]
- RPL31 (112315225): 60S ribosomal protein L31 [K02910]
- RPL32 (112301297): 60S ribosomal protein L32 [K02912]
- 112303795: 60S ribosomal protein L32-like [K02912]
- RPL34 (112296328): 60S ribosomal protein L34 [K02915]
- 112313914: LOW QUALITY PROTEIN: KRAB domain-containing protein ZNF747-like [K02915]
- RPL35A (112320545): 60S ribosomal protein L35a [K02917]
- RPL35 (112306308): 60S ribosomal protein L35 [K02918]
- 112305274: 60S ribosomal protein L36-like [K02920]
- RPL36 (112312464): 60S ribosomal protein L36 [K02920]
- 112298092: LOW QUALITY PROTEIN: 60S ribosomal protein L37a-like [K02921]
- RPL37A (112307785): 60S ribosomal protein L37a [K02921]
- 112309292: LOW QUALITY PROTEIN: 60S ribosomal protein L37-like [K02922]
- 112308218: 60S ribosomal protein L38-like [K02923]
- RPL38 (112308558): 60S ribosomal protein L38 [K02923]
- 112297704: 60S ribosomal protein L39 [K02924]
- RPL39 (112310606): 60S ribosomal protein L39 [K02924]
- 112310777: 60S ribosomal protein L39 [K02924]
- 112314087: 60S ribosomal protein L39-like [K02924]
- 112314199: 60S ribosomal protein L39 [K02924]
- RPL3L (112298495): 60S ribosomal protein L3-like [K02925]
- RPL3 (112321813): 60S ribosomal protein L3 [K02925]
- UBA52 (112305093): ubiquitin-60S ribosomal protein L40 [K02927]
- 112319867: ubiquitin-60S ribosomal protein L40-like [K02927]
- RPL36AL (112301788): 60S ribosomal protein L36a-like [K02929]
- 112306233: 60S ribosomal protein L36a-like [K02929]
- RPL36A (112321328): LOW QUALITY PROTEIN: 60S ribosomal protein L36a [K02929]
- RPL4 (112311015): 60S ribosomal protein L4 [K02930]
- RPL5 (112309046): LOW QUALITY PROTEIN: 60S ribosomal protein L5 [K02932]
- RPL6 (112310763): 60S ribosomal protein L6 [K02934]
- RPL7A (112306279): 60S ribosomal protein L7a [K02936]
- RPL7 (112320850): 60S ribosomal protein L7 [K02937]
- RPL8 (112315683): 60S ribosomal protein L8 [K02938]
- RPL9 (112316879): 60S ribosomal protein L9 [K02940]
- RPLP0 (112310754): 60S acidic ribosomal protein P0 [K02941]
- 112311048: 60S acidic ribosomal protein P1-like [K02942]
- RPLP1 (112311391): 60S acidic ribosomal protein P1 [K02942]
- 112313170: 60S acidic ribosomal protein P1-like isoform X1 [K02942]
- RPLP2 (112317171): 60S acidic ribosomal protein P2 [K02943]
- RPS10 (112302340): 40S ribosomal protein S10 [K02947]
- RPS11 (112310131): 40S ribosomal protein S11 [K02949]
- RPS12 (112297376): 40S ribosomal protein S12 [K02951]
- RPS13 (112303289): 40S ribosomal protein S13 isoform X1 [K02953]
- 112303352: 40S ribosomal protein S13-like [K02953]
- RPS14 (112319720): 40S ribosomal protein S14 [K02955]
- RPS15A (112314913): 40S ribosomal protein S15a [K02957]
- RPS15 (112312442): 40S ribosomal protein S15 isoform X1 [K02958]
- RPS16 (112320098): 40S ribosomal protein S16 [K02960]
- RPS17 (112305937): 40S ribosomal protein S17 [K02962]
- RPS18 (112302322): 40S ribosomal protein S18 [K02964]
- RPS19 (112320218): 40S ribosomal protein S19 [K02966]
- RPS20 (112315462): 40S ribosomal protein S20 [K02969]
- RPS21 (112304161): 40S ribosomal protein S21 [K02971]
- RPS23 (112307511): 40S ribosomal protein S23 [K02973]
- RPS24 (112305576): 40S ribosomal protein S24 isoform X1 [K02974]
- RPS25 (112314209): 40S ribosomal protein S25 [K02975]
- 112304566: 40S ribosomal protein S26-like [K02976]
- 112314625: 40S ribosomal protein S26-like [K02976]
- 112314773: LOW QUALITY PROTEIN: 40S ribosomal protein S26-like [K02976]
- 112318184: 40S ribosomal protein S26-like [K02976]
- RPS26 (112319152): 40S ribosomal protein S26 [K02976]
- RPS27A (112297914): ubiquitin-40S ribosomal protein S27a [K02977]
- 112300751: ubiquitin-like [K02977]
- 112309853: ubiquitin-like [K02977]
- 112314911: ubiquitin-40S ribosomal protein S27a [K02977]
- 112319227: ubiquitin-like [K02977]
- 112320063: ubiquitin-40S ribosomal protein S27a-like [K02977]
- 112298043: 40S ribosomal protein S27-like [K02978]
- 112304692: 40S ribosomal protein S27-like [K02978]
- 112308517: 40S ribosomal protein S27-like [K02978]
- 112310980: 40S ribosomal protein S27-like [K02978]
- RPS27L (112311325): 40S ribosomal protein S27-like [K02978]
- 112311521: 40S ribosomal protein S27-like [K02978]
- 112313670: 40S ribosomal protein S27-like [K02978]
- 112314564: 40S ribosomal protein S27-like [K02978]
- RPS27 (112316437): 40S ribosomal protein S27 isoform X1 [K02978]
- 112318989: 40S ribosomal protein S27-like [K02978]
- 112322466: 40S ribosomal protein S27-like [K02978]
- RPS28 (112305160): 40S ribosomal protein S28 [K02979]
- RPS29 (112301811): 40S ribosomal protein S29 [K02980]
- 112321392: 40S ribosomal protein S29-like [K02980]
- RPS2 (112298293): LOW QUALITY PROTEIN: 40S ribosomal protein S2 [K02981]
- FAU (112317165): ubiquitin-like protein fubi and ribosomal protein S30 [K02983]
- RPS3A (112312548): 40S ribosomal protein S3a [K02984]
- RPS3 (112316039): 40S ribosomal protein S3 isoform X1 [K02985]
- RPS4X (112300104): LOW QUALITY PROTEIN: 40S ribosomal protein S4, X isoform [K02987]
- 112308349: 40S ribosomal protein S4, X isoform-like [K02987]
- RPS5 (112313627): 40S ribosomal protein S5 [K02989]
- RPS6 (112302900): 40S ribosomal protein S6 [K02991]
- RPS7 (112298063): 40S ribosomal protein S7 [K02993]
- RPS8 (112314540): 40S ribosomal protein S8 [K02995]
- RPS9 (112321286): 40S ribosomal protein S9 [K02997]
- 112304386: LOW QUALITY PROTEIN: 40S ribosomal protein SA-like [K02998]
- RPSA (112309581): 40S ribosomal protein SA [K02998]
- TNF (112302067): tumor necrosis factor isoform X1 [K03156]
- TNFRSF1A (112321955): tumor necrosis factor receptor superfamily member 1A [K03158]
- TRAF3 (112311693): TNF receptor-associated factor 3 [K03174]
- TRAF6 (112303407): TNF receptor-associated factor 6 isoform X1 [K03175; EC 2.3.2.27]
- VWF (112321736): von Willebrand factor [K03900]
- FGA (112312340): fibrinogen alpha chain [K03903]
- FGB (112312668): fibrinogen beta chain isoform X1 [K03904]
- FGG (112312338): fibrinogen gamma chain [K03905]
- F13B (112318924): coagulation factor XIII B chain [K03906]
- F13A1 (112297531): coagulation factor XIII A chain [K03917; EC 2.3.2.13]
- C1QA (112299476): complement C1q subcomponent subunit A isoform X1 [K03986]
- C1QB (112299478): complement C1q subcomponent subunit B [K03987]
- C1QC (112299477): complement C1q subcomponent subunit C [K03988]
- 112302138: complement C4-A-like [K03989]
- C3 (112312430): complement C3 [K03990]
- 112305370: LOW QUALITY PROTEIN: mannose-binding protein A-like [K03991]
- MBL2 (112307312): mannose-binding protein C [K03991]
- MASP1 (112305221): mannan-binding lectin serine protease 1 isoform X1 [K03992; EC 3.4.21.-]
- MASP2 (112299103): mannan-binding lectin serine protease 2 [K03993; EC 3.4.21.104]
- C5 (112306366): complement C5 isoform X1 [K03994]
- C6 (112321121): complement component C6 [K03995]
- C7 (112321051): complement component C7 [K03996]
- C8A (112314663): complement component C8 alpha chain [K03997]
- C8B (112314657): complement component C8 beta chain [K03998]
- C8G (112306588): complement component C8 gamma chain [K03999]
- C9 (112320977): complement component C9 [K04000]
- C3AR1 (112321974): C3a anaphylatoxin chemotactic receptor [K04009]
- C5AR1 (112312961): C5a anaphylatoxin chemotactic receptor 1 isoform X1 [K04010]
- AGTR1 (112301009): type-1 angiotensin II receptor [K04166]
- MAS1 (112296912): proto-oncogene Mas [K04303]
- EGFR (112306912): epidermal growth factor receptor [K04361; EC 2.7.10.1]
- MAPK1 (112301746): mitogen-activated protein kinase 1 [K04371; EC 2.7.11.24]
- MAPK3 (112304801): mitogen-activated protein kinase 3 [K04371; EC 2.7.11.24]
- FOS (112311412): proto-oncogene c-Fos [K04379]
- TAB2 (112297111): TGF-beta-activated kinase 1 and MAP3K7-binding protein 2 [K04404]
- MAP3K7 (112296959): mitogen-activated protein kinase kinase kinase 7 isoform X1 [K04427; EC 2.7.11.25]
- MAPK9 (112296379): mitogen-activated protein kinase 9 isoform X1 [K04440; EC 2.7.11.24]
- MAPK8 (112305558): mitogen-activated protein kinase 8 isoform X1 [K04440; EC 2.7.11.24]
- MAPK10 (112317841): mitogen-activated protein kinase 10 isoform X1 [K04440; EC 2.7.11.24]
- MAPK14 (112302047): mitogen-activated protein kinase 14 isoform X1 [K04441; EC 2.7.11.24]
- MAPK13 (112302140): mitogen-activated protein kinase 13 [K04441; EC 2.7.11.24]
- MAPK12 (112321896): mitogen-activated protein kinase 12 [K04441; EC 2.7.11.24]
- MAPK11 (112322057): mitogen-activated protein kinase 11-like [K04441; EC 2.7.11.24]
- JUN (112314642): LOW QUALITY PROTEIN: transcription factor AP-1 [K04448]
- CHUK (112300474): LOW QUALITY PROTEIN: inhibitor of nuclear factor kappa-B kinase subunit alpha [K04467; EC 2.7.11.10]
- IL1B (112302944): interleukin-1 beta [K04519]
- STAT3 (112298562): signal transducer and activator of transcription 3 isoform X1 [K04692]
- IRF9 (112301148): LOW QUALITY PROTEIN: interferon regulatory factor 9 [K04693]
- MYD88 (112309628): myeloid differentiation primary response protein MyD88 [K04729]
- IRAK1 (112296346): interleukin-1 receptor-associated kinase 1 [K04730; EC 2.7.11.1]
- IRAK4 (112318391): interleukin-1 receptor-associated kinase 4 [K04733; EC 2.7.11.1]
- NFKBIA (112296519): NF-kappa-B inhibitor alpha [K04734]
- RELA (112317202): transcription factor p65 [K04735]
- IL6R (112315493): interleukin-6 receptor subunit alpha [K05055]
- IL6ST (112315251): interleukin-6 receptor subunit beta [K05060]
- IFNAR1 (112305552): interferon alpha/beta receptor 1 [K05130]
- IFNAR2 (112305536): interferon alpha/beta receptor 2 [K05131]
- TLR3 (112306726): toll-like receptor 3 [K05401]
- TLR7 (112313330): toll-like receptor 7 isoform X1 [K05404]
- IL6 (112306851): interleukin-6 [K05405]
- IL12A (112304655): interleukin-12 subunit alpha [K05406]
- TBK1 (112319039): serine/threonine-protein kinase TBK1 [K05410; EC 2.7.11.10]
- IRF3 (112310089): interferon regulatory factor 3 [K05411]
- 112297048: interferon alpha [K05414]
- 112302798: interferon alpha [K05414]
- 112302800: interferon alpha [K05414]
- IFNB1 (112300024): interferon beta [K05415]
- CSF3 (112316577): granulocyte colony-stimulating factor [K05423]
- IL12B (112319648): interleukin-12 subunit beta [K05425]
- CSF2 (112301620): granulocyte-macrophage colony-stimulating factor [K05427]
- IL2 (112312503): interleukin-2 [K05429]
- SYK (112307282): tyrosine-protein kinase SYK [K05855; EC 2.7.10.2]
- PLCG2 (112300725): 1-phosphatidylinositol 4,5-bisphosphate phosphodiesterase gamma-2 [K05859; EC 3.1.4.11]
- ADAM17 (112297707): disintegrin and metalloproteinase domain-containing protein 17 [K06059; EC 3.4.24.86]
- 112297214: low affinity immunoglobulin gamma Fc region receptor III-like [K06472]
- SELP (112321423): LOW QUALITY PROTEIN: P-selectin [K06496]
- NRP1 (112317783): neuropilin-1 [K06724]
- IKBKB (112321547): inhibitor of nuclear factor kappa-B kinase subunit beta isoform X1 [K07209; EC 2.7.11.10]
- IKBKG (112296261): NF-kappa-B essential modulator isoform X1 [K07210]
- IKBKE (112318201): inhibitor of nuclear factor kappa-B kinase subunit epsilon isoform X1 [K07211; EC 2.7.11.10]
- HBEGF (112318203): proheparin-binding EGF-like growth factor [K08523]
- TMPRSS2 (112306012): transmembrane protease serine 2 [K09633; EC 3.4.21.122]
- ACE2 (112313373): angiotensin-converting enzyme 2 isoform X1 [K09708; EC 3.4.17.23]
- CXCL8 (112321932): interleukin-8 [K10030]
- TLR2 (112312607): toll-like receptor 2 [K10159]
- TLR4 (112306266): toll-like receptor 4 isoform X1 [K10160]
- TLR8 (112313399): toll-like receptor 8 [K10170]
- JAK1 (112309187): tyrosine-protein kinase JAK1 [K11217; EC 2.7.10.2]
- TYK2 (112301524): non-receptor tyrosine-protein kinase TYK2 isoform X1 [K11219; EC 2.7.10.2]
- STAT1 (112307780): signal transducer and activator of transcription 1-alpha/beta isoform X1 [K11220]
- STAT2 (112319116): signal transducer and activator of transcription 2 isoform X1 [K11221]
- ISG15 (112299549): ubiquitin-like protein ISG15 [K12159]
- RIGI (112304475): probable ATP-dependent RNA helicase DDX58 isoform X1 [K12646; EC 5.6.2.6]
- IFIH1 (112322284): interferon-induced helicase C domain-containing protein 1 [K12647; EC 5.6.2.6]
- MAVS (112303983): mitochondrial antiviral-signaling protein [K12648]
- STING1 (112318146): stimulator of interferon genes protein [K12654]
- CXCL10 (112319846): C-X-C motif chemokine 10 [K12671]
- NLRP3 (112305210): NACHT, LRR and PYD domains-containing protein 3 [K12800]
- ADAR (112316695): double-stranded RNA-specific adenosine deaminase isoform X1 [K12968; EC 3.5.4.37]
- OAS3 (112310467): 2'-5'-oligoadenylate synthase 3 [K14216; EC 2.7.7.84]
- OAS1 (112310771): 2'-5'-oligoadenylate synthase 1-like [K14216; EC 2.7.7.84]
- 112317826: 2'-5'-oligoadenylate synthase 1-like [K14216; EC 2.7.7.84]
- 112308943: C-C motif chemokine 2-like [K14624]
- MX2 (112304175): interferon-induced GTP-binding protein Mx2 [K14754]
- 112305998: interferon-induced GTP-binding protein Mx1-like [K14754]
- EIF2AK2 (112298045): interferon-induced, double-stranded RNA-activated protein kinase [K16195; EC 2.7.11.1]
- CGAS (112319268): LOW QUALITY PROTEIN: cyclic GMP-AMP synthase [K17834; EC 2.7.7.86]
- PRKCB (112304830): protein kinase C beta type [K19662; EC 2.7.11.13]
- PRKCG (112321262): protein kinase C gamma type [K19663; EC 2.7.11.13]
- CYBB (112307613): cytochrome b-245 heavy chain [K21421; EC 1.-.-.-]
